Pathway: Vancomycin resistance - Nonlabens ulvanivorans
KEGG pathway nul01502
Organism: Nonlabens ulvanivorans (Prokaryotes > Bacteria > Bacteroidota > Nonlabens)
Projected from a reference pathway through KEGG orthologs, so not all of it need apply to this organism.
Only part of this genome's gene assignments is listed here.
Class: Human Diseases > Drug resistance: antimicrobial

[Genes]
  mraY (R1T42_09045): phospho-N-acetylmuramoyl-pentapeptide-transferase [K01000; EC 2.7.8.13]
  alr (R1T42_11590): alanine racemase [K01775; EC 5.1.1.1]
  R1T42_08505: D-alanine--D-alanine ligase [K01921; EC 6.3.2.4]
  murF (R1T42_14135): UDP-N-acetylmuramoyl-tripeptide--D-alanyl-D-alanine ligase [K01929; EC 6.3.2.10]
  murG (R1T42_09030): undecaprenyldiphospho-muramoylpentapeptide beta-N-acetylglucosaminyltransferase [K02563; EC 2.4.1.227]
